Organism: Candidatus Kinetoplastidibacterium stringomonadis TCC290E. Proteins placed by automatic annotation (unreviewed entries).

Sub-pathway: FMN from riboflavin (ATP route)
Step 1 of 1: riboflavin kinase (EC 2.7.1.26); FAD synthase (EC 2.7.7.2). Genes: CONE_0450 (M1LYN8)
  riboflavin + ATP = FMN + ADP + H(+) [RHEA:14357]
  FMN + ATP + H(+) = FAD + diphosphate [RHEA:17237]

Pathway: FMN biosynthesis (cofactor biosynthesis) in Candidatus Kinetoplastidibacterium stringomonadis TCC290E.
